# Fatty acid elongation - Tribolium castaneum (red flour beetle)
KEGG pathway tca00062
Organism: Tribolium castaneum (red flour beetle) (Eukaryotes > Animals > Insects > Coleoptera)
Genes are placed on KEGG's reference pathway by orthology. The organism may not use every step.
Class: Metabolism > Lipid metabolism

Fatty acid elongation in mitochondria (module M00085, complete in this genome):
(1) Acyl-CoA + Acetyl-CoA => 3-Oxoacyl-CoA. Acyl-CoA + Acetyl-CoA <=> CoA + 3-Oxoacyl-CoA (R00391, EC 2.3.1.16). Catalysed by acetyl-CoA acyltransferase 2: yip2 (656773); acetyl-CoA acyltransferase: Mtpbeta (664130).
(2) 3-Oxoacyl-CoA <=> (3S)-3-Hydroxyacyl-CoA. (3S)-3-Hydroxyacyl-CoA + NAD+ <=> 3-Oxoacyl-CoA + NADH + H+ (R01778, EC 1.1.1.211, 1.1.1.35). Catalysed by 3-hydroxyacyl-CoA dehydrogenase: 661810; enoyl-CoA hydratase / long-chain 3-hydroxyacyl-CoA dehydrogenase: Mtpalpha (662336).
(3) (3S)-3-Hydroxyacyl-CoA <=> trans-2,3-Dehydroacyl-CoA. (3S)-3-Hydroxyacyl-CoA <=> trans-2,3-Dehydroacyl-CoA + H2O (R02685, EC 4.2.1.17). Catalysed by enoyl-CoA hydratase: 660433; enoyl-CoA hydratase / long-chain 3-hydroxyacyl-CoA dehydrogenase: Mtpalpha.
(4) trans-2,3-Dehydroacyl-CoA => Acyl-CoA. Acyl-CoA + NADP+ <=> trans-2,3-Dehydroacyl-CoA + NADPH + H+ (R07162, EC 1.3.1.38). Catalysed by mitochondrial enoyl-[acyl-carrier protein] reductase / trans-2-enoyl-CoA reductase: 663279.
(5) From the substrate of step 1: Butanoyl-CoA + Acetyl-CoA => 3-Oxohexanoyl-CoA. Acetyl-CoA + Butanoyl-CoA <=> CoA + 3-Oxohexanoyl-CoA (R01177, EC 2.3.1.16). Catalysed by acetyl-CoA acyltransferase 2: yip2; acetyl-CoA acyltransferase: Mtpbeta.
(6) 3-Oxohexanoyl-CoA <=> (S)-Hydroxyhexanoyl-CoA. (S)-Hydroxyhexanoyl-CoA + NAD+ <=> 3-Oxohexanoyl-CoA + NADH + H+ (R04748, EC 1.1.1.211, 1.1.1.35). Catalysed by 3-hydroxyacyl-CoA dehydrogenase: 661810; enoyl-CoA hydratase / long-chain 3-hydroxyacyl-CoA dehydrogenase: Mtpalpha.
(7) (S)-Hydroxyhexanoyl-CoA <=> trans-Hex-2-enoyl-CoA. (S)-Hydroxyhexanoyl-CoA <=> trans-Hex-2-enoyl-CoA + H2O (R04749, EC 4.2.1.17). Catalysed by enoyl-CoA hydratase: 660433; enoyl-CoA hydratase / long-chain 3-hydroxyacyl-CoA dehydrogenase: Mtpalpha.
(8) trans-Hex-2-enoyl-CoA => Hexanoyl-CoA. trans-Hex-2-enoyl-CoA + NADPH + H+ <=> Hexanoyl-CoA + NADP+ (R06985, EC 1.3.1.38). Catalysed by mitochondrial enoyl-[acyl-carrier protein] reductase / trans-2-enoyl-CoA reductase: 663279.
(9) Hexanoyl-CoA + Acetyl-CoA => 3-Oxooctanoyl-CoA. Hexanoyl-CoA + Acetyl-CoA <=> CoA + 3-Oxooctanoyl-CoA (R04747, EC 2.3.1.16). Catalysed by acetyl-CoA acyltransferase 2: yip2; acetyl-CoA acyltransferase: Mtpbeta.
(10) 3-Oxooctanoyl-CoA <=> (S)-3-Hydroxyoctanoyl-CoA. (S)-3-Hydroxyoctanoyl-CoA + NAD+ <=> 3-Oxooctanoyl-CoA + NADH + H+ (R04745, EC 1.1.1.211, 1.1.1.35). Catalysed by 3-hydroxyacyl-CoA dehydrogenase: 661810; enoyl-CoA hydratase / long-chain 3-hydroxyacyl-CoA dehydrogenase: Mtpalpha.
(11) (S)-3-Hydroxyoctanoyl-CoA <=> trans-Oct-2-enoyl-CoA. (S)-3-Hydroxyoctanoyl-CoA <=> trans-Oct-2-enoyl-CoA + H2O (R04746, EC 4.2.1.17). Catalysed by enoyl-CoA hydratase: 660433; enoyl-CoA hydratase / long-chain 3-hydroxyacyl-CoA dehydrogenase: Mtpalpha.
(12) trans-Oct-2-enoyl-CoA => Octanoyl-CoA. Octanoyl-CoA + NADP+ <=> trans-Oct-2-enoyl-CoA + NADPH + H+ (R03776, EC 1.3.1.38). Catalysed by mitochondrial enoyl-[acyl-carrier protein] reductase / trans-2-enoyl-CoA reductase: 663279.
(13) Octanoyl-CoA + Acetyl-CoA => 3-Oxodecanoyl-CoA. Octanoyl-CoA + Acetyl-CoA <=> CoA + 3-Oxodecanoyl-CoA (R03778, EC 2.3.1.16). Catalysed by acetyl-CoA acyltransferase 2: yip2; acetyl-CoA acyltransferase: Mtpbeta.
(14) 3-Oxodecanoyl-CoA <=> (S)-Hydroxydecanoyl-CoA. (S)-Hydroxydecanoyl-CoA + NAD+ <=> 3-Oxodecanoyl-CoA + NADH + H+ (R04743, EC 1.1.1.211, 1.1.1.35). Catalysed by 3-hydroxyacyl-CoA dehydrogenase: 661810; enoyl-CoA hydratase / long-chain 3-hydroxyacyl-CoA dehydrogenase: Mtpalpha.
(15) (S)-Hydroxydecanoyl-CoA <=> trans-Dec-2-enoyl-CoA. (S)-Hydroxydecanoyl-CoA <=> trans-Dec-2-enoyl-CoA + H2O (R04744, EC 4.2.1.17). Catalysed by enoyl-CoA hydratase: 660433; enoyl-CoA hydratase / long-chain 3-hydroxyacyl-CoA dehydrogenase: Mtpalpha.
(16) trans-Dec-2-enoyl-CoA => Decanoyl-CoA. Decanoyl-CoA + NADP+ <=> trans-Dec-2-enoyl-CoA + NADPH + H+ (R04753, EC 1.3.1.38). Catalysed by mitochondrial enoyl-[acyl-carrier protein] reductase / trans-2-enoyl-CoA reductase: 663279.
(17) Decanoyl-CoA + Acetyl-CoA => 3-Oxododecanoyl-CoA. Decanoyl-CoA + Acetyl-CoA <=> CoA + 3-Oxododecanoyl-CoA (R04742, EC 2.3.1.16). Catalysed by acetyl-CoA acyltransferase 2: yip2; acetyl-CoA acyltransferase: Mtpbeta.
(18) 3-Oxododecanoyl-CoA <=> (S)-3-Hydroxydodecanoyl-CoA. (S)-3-Hydroxydodecanoyl-CoA + NAD+ <=> 3-Oxododecanoyl-CoA + NADH + H+ (R04741, EC 1.1.1.211, 1.1.1.35). Catalysed by 3-hydroxyacyl-CoA dehydrogenase: 661810; enoyl-CoA hydratase / long-chain 3-hydroxyacyl-CoA dehydrogenase: Mtpalpha.
(19) (S)-3-Hydroxydodecanoyl-CoA <=> 2-trans-Dodecenoyl-CoA. (S)-3-Hydroxydodecanoyl-CoA <=> 2-trans-Dodecenoyl-CoA + H2O (R04170, EC 4.2.1.17). Catalysed by enoyl-CoA hydratase: 660433; enoyl-CoA hydratase / long-chain 3-hydroxyacyl-CoA dehydrogenase: Mtpalpha.
(20) 2-trans-Dodecenoyl-CoA => Lauroyl-CoA. Lauroyl-CoA + NADP+ <=> 2-trans-Dodecenoyl-CoA + NADPH + H+ (R03856, EC 1.3.1.38). Catalysed by mitochondrial enoyl-[acyl-carrier protein] reductase / trans-2-enoyl-CoA reductase: 663279.
(21) Lauroyl-CoA + Acetyl-CoA => 3-Oxotetradecanoyl-CoA. Lauroyl-CoA + Acetyl-CoA <=> CoA + 3-Oxotetradecanoyl-CoA (R03858, EC 2.3.1.16). Catalysed by acetyl-CoA acyltransferase 2: yip2; acetyl-CoA acyltransferase: Mtpbeta.
(22) 3-Oxotetradecanoyl-CoA <=> (S)-3-Hydroxytetradecanoyl-CoA. (S)-3-Hydroxytetradecanoyl-CoA + NAD+ <=> 3-Oxotetradecanoyl-CoA + NADH (R04739, EC 1.1.1.211, 1.1.1.35). Catalysed by 3-hydroxyacyl-CoA dehydrogenase: 661810; enoyl-CoA hydratase / long-chain 3-hydroxyacyl-CoA dehydrogenase: Mtpalpha.
(23) (S)-3-Hydroxytetradecanoyl-CoA <=> trans-Tetradec-2-enoyl-CoA. (S)-3-Hydroxytetradecanoyl-CoA <=> trans-Tetradec-2-enoyl-CoA + H2O (R04740, EC 4.2.1.17). Catalysed by enoyl-CoA hydratase: 660433; enoyl-CoA hydratase / long-chain 3-hydroxyacyl-CoA dehydrogenase: Mtpalpha.
(24) trans-Tetradec-2-enoyl-CoA => Tetradecanoyl-CoA. Tetradecanoyl-CoA + NADP+ <=> trans-Tetradec-2-enoyl-CoA + NADPH + H+ (R03989, EC 1.3.1.38). Catalysed by mitochondrial enoyl-[acyl-carrier protein] reductase / trans-2-enoyl-CoA reductase: 663279.
(25) Tetradecanoyl-CoA + Acetyl-CoA => 3-Oxopalmitoyl-CoA. Tetradecanoyl-CoA + Acetyl-CoA <=> CoA + 3-Oxopalmitoyl-CoA (R03991, EC 2.3.1.16). Catalysed by acetyl-CoA acyltransferase 2: yip2; acetyl-CoA acyltransferase: Mtpbeta.
(26) 3-Oxopalmitoyl-CoA <=> (S)-3-Hydroxyhexadecanoyl-CoA. (S)-3-Hydroxyhexadecanoyl-CoA + NAD+ <=> 3-Oxopalmitoyl-CoA + NADH + H+ (R04737, EC 1.1.1.211, 1.1.1.35). Catalysed by 3-hydroxyacyl-CoA dehydrogenase: 661810; enoyl-CoA hydratase / long-chain 3-hydroxyacyl-CoA dehydrogenase: Mtpalpha.
(27) (S)-3-Hydroxyhexadecanoyl-CoA <=> trans-Hexadec-2-enoyl-CoA. (S)-3-Hydroxyhexadecanoyl-CoA <=> trans-Hexadec-2-enoyl-CoA + H2O (R04738, EC 4.2.1.17). Catalysed by enoyl-CoA hydratase: 660433; enoyl-CoA hydratase / long-chain 3-hydroxyacyl-CoA dehydrogenase: Mtpalpha.
(28) trans-Hexadec-2-enoyl-CoA => Palmitoyl-CoA. Palmitoyl-CoA + NADP+ <=> trans-Hexadec-2-enoyl-CoA + NADPH + H+ (R01278, EC 1.3.1.38). Catalysed by mitochondrial enoyl-[acyl-carrier protein] reductase / trans-2-enoyl-CoA reductase: 663279.

Further reactions:
* Palmitoyl-CoA => Hexadecanoic acid. Palmitoyl-CoA + H2O <=> CoA + Hexadecanoic acid (R01274, EC 3.1.2.22). Catalysed by palmitoyl-protein thioesterase: Ppt1 (658084), Ppt2 (659956).
* Malonyl-CoA + Very-long-chain acyl-CoA => Very-long-chain 3-oxoacyl-CoA. Very-long-chain acyl-CoA + Malonyl-CoA <=> Very-long-chain 3-oxoacyl-CoA + CO2 + CoA (R10825, EC 2.3.1.199). Catalysed by elongation of very long chain fatty acids protein 6: Baldspot (659089); elongation of very long chain fatty acids protein 4: 654965, 664297, 662823; elongation of very long chain fatty acids protein 7: 657055, 655561, 657137, 103315088, 103312111, 660197, 655474, 657220, sit (656977).
* Very-long-chain 3-oxoacyl-CoA => Very-long-chain (3R)-3-hydroxyacyl-CoA. Very-long-chain (3R)-3-hydroxyacyl-CoA + NADP+ <=> Very-long-chain 3-oxoacyl-CoA + NADPH + H+ (R10826, EC 1.1.1.330). Catalysed by 17beta-estradiol 17-dehydrogenase / very-long-chain 3-oxoacyl-CoA reductase: spidey (660392), 657772.
* Very-long-chain (3R)-3-hydroxyacyl-CoA => Very-long-chain trans-2,3-dehydroacyl-CoA. Very-long-chain (3R)-3-hydroxyacyl-CoA <=> Very-long-chain trans-2,3-dehydroacyl-CoA + H2O (R10827, EC 4.2.1.134). Catalysed by very-long-chain (3R)-3-hydroxyacyl-CoA dehydratase: Hacd1 (656186), Hacd2 (657574).
* Very-long-chain trans-2,3-dehydroacyl-CoA => Long-chain acyl-CoA. Very-long-chain acyl-CoA + NADP+ <=> Very-long-chain trans-2,3-dehydroacyl-CoA + NADPH + H+ (R10828, EC 1.3.1.93). Catalysed by very-long-chain enoyl-CoA reductase: Sc2 (659815).

Modules complete in this genome:
* Fatty acid elongation in endoplasmic reticulum (M00415)
* Fatty acid elongation in mitochondria (M00085)
